Protein biosynthesis > ribosome biogenesis > rRNA biosynthesis > ITS1 rRNA removal > pre-rRNA processing endonuclease (NOB1)
Carica papaya, MapMan bin assignment (PLAZA 5.0)

Identifier: 17.1.1.8.3
Parent bin: Protein biosynthesis > ribosome biogenesis > rRNA biosynthesis > ITS1 rRNA removal

Genes assigned to this bin (1):
- Cpa.g.sc202.13
